16bestgem Heterosigma akashiwo: N10-formyl-tetrahydrofolate biosynthesis
Organism: Heterosigma akashiwo
8 reactions and 26 genes.

reaction | equation | compartment | EC | gene rule | PMID
5-FORMYL-THF-CYCLO-LIGASE-RXN: 5-Formyltetrahydrofolate cyclo-ligase (ADP-forming) | a (6S)-5-formyltetrahydrofolate + ATP → a 5,10-methenyltetrahydrofolate + ADP + phosphate | cytosol | - | (H_akashiwo_Contig1155_13_1 and H_akashiwo_Contig1155_12_1) or (H_akashiwo_Contig876_5_1 and H_akashiwo_Contig815_3_1) | -
METHENYLTHFCYCLOHYDRO-RXN: 5,10-Methenyltetrahydrofolate 5-hydrolase(decyclizing) | a 5,10-methenyltetrahydrofolate + H2O ⇌ an N10-formyltetrahydrofolate + H+ | cytosol | - | (H_akashiwo_Contig3_31_1) or (H_akashiwo_Contig1221_6_4) or (H_akashiwo_Contig1592_6_1) or (H_akashiwo_Contig807_20_1) | -
METHYLENETHFDEHYDROG-NADP-RXN: 5,10-methylenetetrahydrofolate:NADP+ oxidoreductase | a 5,10-methylenetetrahydrofolate + NADP+ ⇌ NADPH + a 5,10-methenyltetrahydrofolate | cytosol | - | (H_akashiwo_Contig769_13_1) or (H_akashiwo_Contig1221_6_4) or (H_akashiwo_Contig3_31_1) or (H_akashiwo_Contig807_20_1) | -
HOMOCYSMETB12-RXN: 5-Methyltetrahydrofolate:L-homocysteine S-methyltransferase | a 5-methyltetrahydrofolate + L-homocysteine → L-methionine + a tetrahydrofolate | cytosol | - | H_akashiwo_Contig952_8_4 | -
GCVMULTI-RXN: glycine synthase | glycine + a tetrahydrofolate + NAD+ ⇌ a 5,10-methylenetetrahydrofolate + ammonium + CO2 + NADH | cytosol | - | (H_akashiwo_Contig72_7_1) or (H_akashiwo_Contig1927_2_1) or (H_akashiwo_Contig2762_3_1 and H_akashiwo_Contig1215_2_1 and H_akashiwo_Contig1215_3_1 and H_akashiwo_Contig2762_1_1) or (H_akashiwo_Contig4303_1_2) | -
GLYOHMETRANS-RXN: 5,10-Methylenetetrahydrofolate:glycine hydroxymethyltransferase | L-serine + a tetrahydrofolate ⇌ glycine + a 5,10-methylenetetrahydrofolate + H2O | cytosol | - | (H_akashiwo_Contig60_22_2) or (H_akashiwo_Contig152_2_1) | -
THYMIDYLATESYN-RXN: 5,10-Methylenetetrahydrofolate:dUMP C-methyltransferase | a 5,10-methylenetetrahydrofolate + dUMP → dTMP + a 7,8-dihydrofolate | cytosol | - | (H_akashiwo_Contig1234_7_1 and H_akashiwo_Contig1093_4_1) or (H_akashiwo_Contig98_1_1) or (H_akashiwo_Contig1021_1_1) or (H_akashiwo_Contig916_5_1) | -
DIHYDROFOLATEREDUCT-RXN: 5,6,7,8-Tetrahydrofolate:NADP+ oxidoreductase | a 7,8-dihydrofolate + NADPH + H+ → a tetrahydrofolate + NADP+ | cytosol | - | (H_akashiwo_Contig98_1_1) or (H_akashiwo_Contig1234_7_1 and H_akashiwo_Contig1093_4_1) or (H_akashiwo_Contig73_34_1) or (H_akashiwo_Contig11_40_1) | -